Propanoate degradation in Corynebacterium efficiens YS-314

Class: Organic acid metabolism. Proteins placed by automatic annotation (unreviewed entries).

Member: methylisocitrate lyase (EC 4.1.3.30). Genes: Q8FRP2
  (2S,3R)-3-hydroxybutane-1,2,3-tricarboxylate = pyruvate + succinate [RHEA:16809]
